Organism: Mus musculus
Source: Rat Genome Database disease ontology annotations
Evidence codes: ISO sequence orthology

Genes annotated directly (1):
- Iqsec2 (IQ motif and Sec7 domain 2): ISO from ClinVar PMID:16199547

Disease: Atkin Syndrome
Identifier: DOID:9004603
Synonyms: Atkin-Flaitz-Patil-Smith syndrome; Atkin-Flaitz syndrome; X-linked mental retardation, Atkin type; X-linked mental retardation, nonspecific; X-linked mental retardation, nonspecific, type 1; X-linked mental retardation syndrome, Atkin type
Parent terms: is a syndrome; is a X-Linked Intellectual Developmental Disorders
